A KEGG organism pathway
Organism: Drosophila serrata (Eukaryotes > Animals > Insects > Diptera)
Derived from the reference map by orthology, which does not show that the pathway is active here.

## Reactions
* 1-Methylxanthine => 1-Methyluric acid. 1-Methylxanthine + H2O + Oxygen <=> 1-Methyluric acid + Hydrogen peroxide (R07942, EC 1.17.3.2). Catalysed by xanthine dehydrogenase/oxidase: ry (110187649), AOX1 (110191806), 110191860, AOX3 (110191876), 110191877.
* 1,3,7-Trimethyluric acid => 3,6,8-Trimethylallantoin. 1,3,7-Trimethyluric acid + Oxygen + 2 H2O <=> 3,6,8-Trimethylallantoin + CO2 + Hydrogen peroxide (R07981, EC 1.7.3.3). Catalysed by urate oxidase: Uro (110177005).
* 1,7-Dimethylxanthine => 1,7-Dimethyluric acid. 1,7-Dimethylxanthine + Oxygen + H2O <=> 1,7-Dimethyluric acid + Hydrogen peroxide (R07977, EC 1.17.3.2). Catalysed by xanthine dehydrogenase/oxidase: ry, AOX1, 110191860, AOX3, 110191877.
* Theobromine => 3,7-Dimethyluric acid. Theobromine + H2O + Oxygen <=> 3,7-Dimethyluric acid + Hydrogen peroxide (R07978, EC 1.17.3.2). Catalysed by xanthine dehydrogenase/oxidase: ry, AOX1, 110191860, AOX3, 110191877.
* 7-Methylxanthine => 7-Methyluric acid. 7-Methylxanthine + Oxygen + H2O <=> 7-Methyluric acid + Hydrogen peroxide (R07979, EC 1.17.3.2). Catalysed by xanthine dehydrogenase/oxidase: ry, AOX1, 110191860, AOX3, 110191877.

The pathway described above: Caffeine metabolism - Drosophila serrata
KEGG pathway dsr00232
Class: Metabolism > Biosynthesis of other secondary metabolites
